brassinosteroids inactivation

Organism: Musa acuminata
Source: BananaCyc enzyme list, placed on PMN pathways by enzyme name (computationally predicted pathway/genome database)

Steps:
1. castasterone + 3'-phosphoadenylyl-sulfate => a castasterone-sulfate + adenosine 3',5'-bisphosphate (EC 2.8.2; RXN-10876)
   no enzyme is linked to this step in the database
2. brassinolide + 3'-phosphoadenylyl-sulfate => a brassinolide sulfate + adenosine 3',5'-bisphosphate (EC 2.8.2; RXN-10875)
   no enzyme is linked to this step in the database
3. brassinolide + UDP-α-D-glucose => brassinolide-23-O-glucoside + UDP + H+ (EC 2.4.1; RXNQT-4397)
   no enzyme is linked to this step in the database
4. castasterone + UDP-α-D-glucose => castasterone-23-O-glucoside + UDP + H+ (EC 2.4.1; RXNQT-4398)
   no enzyme is linked to this step in the database
5. brassinolide + dioxygen + a reduced two electron carrier => 26-hydroxybrassinolide + H2O + an oxidized electron carrier (RXN-11541)
   enzyme: brassinolide C-26 hydroxylase, encoded by MA10_G28420, MA06_G02400, MA06_G06370, MA06_G09940, MA03_G28380, MA07_G13070, MA04_G04420, MA02_G18780, MA03_G08430, MA03_G08440, MA09_G16100
6. castasterone + dioxygen + a reduced two electron carrier => 26-hydroxycastasterone + H2O + an oxidized electron carrier (EC 1.14.14; RXN-11540)
   enzyme: castasterone C-26 hydroxylase, encoded by MA10_G28420, MA06_G02400, MA06_G06370, MA06_G09940, MA03_G28380, MA07_G13070, MA04_G04420, MA02_G18780, MA03_G08430, MA03_G08440, MA09_G16100

Genes (11): MA10_G28420, MA06_G02400, MA06_G06370, MA06_G09940, MA03_G28380, MA07_G13070, MA04_G04420, MA02_G18780, MA03_G08430, MA03_G08440, MA09_G16100

Identifier: PWY-6546
Pathway class: Metabolite Inactivation; Metabolic Clusters; Plant Hormone Degradation
Linked pathways: brassinolide -> brassinosteroid biosynthesis II -> brassinosteroid biosynthesis I; castasterone -> brassinosteroid biosynthesis II -> brassinosteroid biosynthesis I
Evidence in the reference record: experimental
References: PMID 14605216, 16214889

Summary (from the reference record of this pathway):
Brassinosteroids (BR) are growth-promoting plant hormones. Brassinolide is the most active BR, whereas 26-hydroxybrassinolide is an inactive hormone [PMID 14605216]. Two CYP450s have been identified in Arabidopsis to inactivate BR, however via different biochemical mechanisms. CYP734A1 (previously called CYP72B1) was shown, biochemically and genetically, to be a C-26 hydroxylase that inactivates BR by converting brassinolide and castasteron to 26-hydroxybrassinolide and 26-hydroxycastasterone, respectively [PMID 14605216]. CYP72C1 is a homolog of CYP734A1. Although metabolite analysis of CYP72C1 over-expression mutant indicated that brassinolide, castasterone, 6-deoxocastasterone, 3-dehydro-6-deoxoteasterone, 6-deoxotyphasterol and typhasterol are all potential substrates of CYP72C1, no corresponding C-26 hydroxylation products was found [PMID 15773851]. The mode of action for CYP72C1 is unclear. In addition to 26-hydroxylation, BR may be inactivated by 23-O-glucosulation. Over-expression of the Arabidopsis UDP-glucosyltransferase UGT73C5 in Arabidopsis plants led to BR-deficient phenotypes. Feeding the UGT73C5-overexpressing plants with castasterone (CS) and brassinolide (BL) caused a two orders of magnitude increase of 23-O-glucosides of CS and BL. The results suggested a role of glucosylation by UGT73C5 in BR homeostasis [PMID 16214889]. A brassinosteroid sulfotransferase activity was also found in Arabidopsis which indicating another possible route of BR-inactivation [PMID 17039368].
